Tetrahydromonapterin Biosynthesis (SMP0470618, PW490905)

Organism: Bacteroides sp. 2_1_22
Category: Metabolite Pathway / Metabolic
Propagated by homology from SMP0002057

Summary:
This pathway demonstrates the biosynthesis of tetrahydromonapterin in E.coli. However, it is still unclear about biological role of tetrahydromonapterin. GTP cyclohydrolase 1 generates formic acid and 7,8-dihydroneopterin 3'-triphosphate with cofactor GTP and water. 7,8-dihydroneopterin 3'-triphosphate is converted to dihydromonapterin-triphosphate by d-erythro-7,8-dihydroneopterin triphosphate epimerase (folX). Later, dihydromonapterin-triphosphate is hydroxylated to dihydromethysticin, and eventually form tetrahydromonapterin via dihydromonapterin reductase (folM) with cofactor NADPH.

Proteins:
GTP cyclohydrolase 1; Histidine kinase; 3-oxoacyl-[acyl-carrier-protein] reductase

Genes in the diagram:
folE, HMPREF0102_02986, fabG

Compounds and other labels in the diagram:
7,8-dihydroneopterin 3'-triphosphate; Dihydromethysticin; Dihydromonapterin-triphosphate; Formic acid; Guanosine triphosphate; Hydrogen Ion; NADP; NADPH; Phosphate; Tetrahydromonapterin; Water